Organism: Yoonia vestfoldensis. Proteins placed by automatic annotation (unreviewed entries).

Sub-pathway: acetyl-CoA from acetate
Step 1 of 2: acetate kinase (EC 2.7.2.1). Genes: ackA (LOKVESSMR4R_02322, A0A1Y0EDG1)
  acetate + ATP = acetyl phosphate + ADP [RHEA:11352]

Pathway: acetyl-CoA biosynthesis (metabolic intermediate biosynthesis) in Yoonia vestfoldensis.
